Protein modification > phosphorylation > TKL protein kinase superfamily > protein kinase (LRR-VII)
Amborella trichopoda, MapMan bin assignment (PLAZA 5.0)

Identifier: 18.4.1.7
Parent bin: Protein modification > phosphorylation > TKL protein kinase superfamily

Genes assigned to this bin (5):
ATR0012G009 ATR0739G111 ATR1145G093 ATR0149G019 ATR0757G001
